# Glycerophospholipid metabolism - Yersinia hibernica CFS1934
KEGG pathway yhi00564
Organism: Yersinia hibernica CFS1934 (Prokaryotes > Bacteria > Enterobacteria > Yersinia)
Genes are placed on KEGG's reference pathway by orthology. The organism may not use every step.
Class: Metabolism > Lipid metabolism

## Phosphatidylethanolamine (PE) biosynthesis, PA => PS => PE (module M00093, complete in this genome)
1. Phosphatidate => CDP-diacylglycerol. CTP + Phosphatidate <=> Diphosphate + CDP-diacylglycerol (R01799, EC 2.7.7.41). Catalysed by phosphatidate cytidylyltransferase: D5F51_17175, D5F51_11025.
2. CDP-diacylglycerol => Phosphatidylserine. CDP-diacylglycerol + L-Serine <=> CMP + Phosphatidylserine (R01800, EC 2.7.8.8). Catalysed by CDP-diacylglycerol---serine O-phosphatidyltransferase: D5F51_14515.
3. Phosphatidylserine => Phosphatidylethanolamine. Phosphatidylserine <=> Phosphatidylethanolamine + CO2 (R02055, EC 4.1.1.65). Catalysed by phosphatidylserine decarboxylase: psd (D5F51_02090).

## Further reactions
1,2-Diacyl-sn-glycerol => Phosphatidate. ATP + 1,2-Diacyl-sn-glycerol <=> ADP + Phosphatidate (R02240, EC 2.7.1.107). Catalysed by diacylglycerol kinase (ATP): D5F51_20410.
Phosphatidylcholine => 1-Acyl-sn-glycero-3-phosphocholine. Phosphatidylcholine + H2O <=> 1-Acyl-sn-glycero-3-phosphocholine + Fatty acid (R01315, EC 3.1.1.4). Catalysed by phospholipase A1/A2: D5F51_01095.
Phosphatidylcholine => 2-Acyl-sn-glycero-3-phosphocholine. Phosphatidylcholine + H2O <=> 2-Acyl-sn-glycero-3-phosphocholine + Fatty acid (R01316, EC 3.1.1.32). Catalysed by phospholipase A1/A2: D5F51_01095.
sn-Glycero-3-phosphocholine => sn-Glycerol 3-phosphate + Choline. sn-Glycero-3-phosphocholine + H2O <=> Choline + sn-Glycerol 3-phosphate (R01030, EC 3.1.4.46). Catalysed by glycerophosphoryl diester phosphodiesterase: D5F51_01125, D5F51_01310.
sn-Glycerol 3-phosphate <=> Glycerone phosphate. sn-Glycerol 3-phosphate + NAD+ <=> Glycerone phosphate + NADH + H+ (R00842, EC 1.1.1.94). Catalysed by glycerol-3-phosphate dehydrogenase (NAD(P)+): D5F51_00415.
1-Acyl-sn-glycerol 3-phosphate => Phosphatidate. Phosphatidate + CoA <=> 1-Acyl-sn-glycerol 3-phosphate + Acyl-CoA (R02241, EC 2.3.1.51). Catalysed by 1-acyl-sn-glycerol-3-phosphate acyltransferase: D5F51_19375.
sn-Glycerol 3-phosphate <=> Glycerone phosphate. sn-Glycerol 3-phosphate + NADP+ <=> Glycerone phosphate + NADPH + H+ (R00844, EC 1.1.1.94). Catalysed by glycerol-3-phosphate dehydrogenase (NAD(P)+): D5F51_00415.
sn-Glycerol 3-phosphate <=> Glycerone phosphate. sn-Glycerol 3-phosphate + FAD <=> Glycerone phosphate + FADH2 (R00848, EC 1.1.5.3). Catalysed by glycerol-3-phosphate dehydrogenase: D5F51_01135, D5F51_21195; glycerol-3-phosphate dehydrogenase subunit B: glpB (D5F51_01140); glycerol-3-phosphate dehydrogenase subunit C: glpC (D5F51_01145).
sn-Glycerol 3-phosphate => 1-Acyl-sn-glycerol 3-phosphate. sn-Glycerol 3-phosphate + Acyl-CoA <=> 1-Acyl-sn-glycerol 3-phosphate + CoA (R00851, EC 2.3.1.15). Catalysed by glycerol-3-phosphate O-acyltransferase: plsB (D5F51_20415).
sn-Glycerol 3-phosphate => 1-Acyl-sn-glycerol 3-phosphate. Acyl phosphate + sn-Glycerol 3-phosphate <=> 1-Acyl-sn-glycerol 3-phosphate + Orthophosphate (R12241, EC 2.3.1.275). Catalysed by acyl phosphate:glycerol-3-phosphate acyltransferase: plsY (D5F51_19490).
Phosphatidylserine => 2-Acyl-sn-glycero-3-phosphoserine. Phosphatidylserine + H2O <=> 2-Acyl-sn-glycero-3-phosphoserine + Fatty acid (R04034, EC 3.1.1.32). Catalysed by phospholipase A1/A2: D5F51_01095.
Phosphatidylethanolamine => 1-Acyl-sn-glycero-3-phosphoethanolamine. Phosphatidylethanolamine + H2O <=> 1-Acyl-sn-glycero-3-phosphoethanolamine + Fatty acid (R02053, EC 3.1.1.4). Catalysed by phospholipase A1/A2: D5F51_01095.
sn-Glycero-3-phosphoethanolamine => Ethanolamine + sn-Glycerol 3-phosphate. sn-Glycero-3-phosphoethanolamine + H2O <=> Ethanolamine + sn-Glycerol 3-phosphate (R01470, EC 3.1.4.46). Catalysed by glycerophosphoryl diester phosphodiesterase: D5F51_01125, D5F51_01310.
Phosphatidylethanolamine => 2-Acyl-sn-glycero-3-phosphoethanolamine. Phosphatidylethanolamine + H2O <=> 2-Acyl-sn-glycero-3-phosphoethanolamine + Fatty acid (R02054, EC 3.1.1.32). Catalysed by phospholipase A1/A2: D5F51_01095.
2-Acyl-sn-glycero-3-phosphoethanolamine => Phosphatidylethanolamine. Acyl-[acyl-carrier protein] + 2-Acyl-sn-glycero-3-phosphoethanolamine <=> Acyl-carrier protein + Phosphatidylethanolamine (R04864, EC 2.3.1.40). Catalysed by acyl-[acyl-carrier-protein]-phospholipid O-acyltransferase / long-chain-fatty-acid--[acyl-carrier-protein] ligase: D5F51_17420.
CDP-diacylglycerol => Phosphatidate. CDP-diacylglycerol + H2O <=> CMP + Phosphatidate (R01797, EC 3.6.1.26). Catalysed by CDP-diacylglycerol pyrophosphatase: D5F51_21510.
CDP-diacylglycerol => Phosphatidylglycerophosphate. CDP-diacylglycerol + sn-Glycerol 3-phosphate <=> CMP + Phosphatidylglycerophosphate (R01801, EC 2.7.8.5). Catalysed by CDP-diacylglycerol---glycerol-3-phosphate 3-phosphatidyltransferase: D5F51_10495.
Phosphatidylglycerophosphate => Phosphatidylglycerol. Phosphatidylglycerophosphate + H2O <=> Phosphatidylglycerol + Orthophosphate (R02029, EC 3.1.3.27). Catalysed by phosphatidylglycerophosphatase A: D5F51_13925; phosphatidylglycerophosphatase B: D5F51_09070; phosphatidylglycerophosphatase C: yfhb (D5F51_16365).
Phosphatidylglycerol => Cardiolipin. 2 Phosphatidylglycerol <=> Cardiolipin + Glycerol (R07390, EC 2.7.8.-). Catalysed by cardiolipin synthase A/B: cls (D5F51_09275), D5F51_02780.

## Other genes on the map
D5F51_01115: lysophospholipase L2 [K01048; EC 3.1.1.5]

## Modules complete in this genome
Phosphatidylethanolamine (PE) biosynthesis, PA => PS => PE (M00093)
